Organism: Sequoiadendron giganteum
Source: MapMan bin assignment (PLAZA 5.0)

Polar (12):
SEGI_05121, SEGI_07483, SEGI_10799, SEGI_11180, SEGI_12777, SEGI_16370, SEGI_25785, SEGI_26360, SEGI_26458, SEGI_30023, SEGI_34418, SEGI_40080

Efflux transporter (13):
SEGI_02849 SEGI_06771 SEGI_10114 SEGI_17888 SEGI_18248 SEGI_18860 SEGI_21981 SEGI_24587 SEGI_25481 SEGI_26535 SEGI_29717 SEGI_37299 SEGI_40371

Efflux transporter (1):
SEGI_19159

MapMan bin: Phytohormone action > auxin > transport
Identifier: 11.2.4
Parent bin: Phytohormone action > auxin
Child terms with annotated genes: Phytohormone action > auxin > transport > polar auxin transport (12); Phytohormone action > auxin > transport > auxin efflux transporter (PILS) (13); Phytohormone action > auxin > transport > auxin efflux transporter (ABCB19) (1)
